EMBL GEMs Pyrinomonas methylaliphatogenes type strain K22: 4 hydroxyphenylacetate catabolism
Organism: Pyrinomonas methylaliphatogenes type strain K22
7 reactions and 4 genes.
The model file names no subsystems; reactions are grouped by the subsystem or pathway that their identifiers have in BiGG, VMH, KEGG or MetaCyc, so a group may be only a fragment of its pathway.

reaction | equation | compartment | EC | gene rule | PMID
4HOXPACMOF: 4 hydroxyphenylacetate 3 monooxygenase FADH2 | FADH2 + O2 + 4-Hydroxyphenylacetate → FAD + H2O + 3-4-Dihydroxyphenylacetate | cytosol | 1.14.14.9 | WP_041975202.1 | -
DHPDO: 3 4 dihydroxyphenylacetate 2 3 dioxygenase | O2 + 3-4-Dihydroxyphenylacetate → H+ + 2-Hydroxy-5-carboxymethylmuconate-Semialdehyde | cytosol | 1.13.11.15 | WP_041974161.1 or WP_060635696.1 | -
CMHMI: 5 carboxymethyl 2 hydroxymuconate delta isomerase | 5-Carboxymethyl-2-hydroxymuconate → 5-Carboxy-2-oxohept-3-enedioate | cytosol | 5.3.3.10 | - | -
OPTCCL: 5 carboxy 2 oxohept 3 enedioate decarboxylation | H+ + 5-Carboxy-2-oxohept-3-enedioate → CO2 + 2-Hydroxyhepta-2-4-dienedioate | cytosol | - | WP_041975095.1 | -
2HH24DDH: 2hh24dd hydratase | H2O + 2-Hydroxyhepta-2-4-dienedioate → 4-Hydroxy-2-ketopimelate | cytosol | - | - | -
4H2KPILY: 4h2kpi Lyase | 4-Hydroxy-2-ketopimelate → Pyruvate + Succinic semialdehyde | cytosol | 4.1.2.52 | - | -
HPA3MO: 4 hydroxyphenylacetate 3 monooxygenase nadh | H+ + NADH + O2 + 4-Hydroxyphenylacetate → H2O + NAD+ + 3-4-Dihydroxyphenylacetate | cytosol | 1.14.14.9 | WP_041975202.1 | -

Genes: WP_041975202.1, WP_041974161.1, WP_060635696.1, WP_041975095.1